Organism: Streptomyces montanus. Proteins placed by automatic annotation (unreviewed entries).

Sub-pathway: sirohydrochlorin from precorrin-2
Step 1 of 1: precorrin-2 dehydrogenase (EC 1.3.1.76). Genes: cobA (FE633_14490, A0A5R9FQF9)
  precorrin-2 + NAD(+) = sirohydrochlorin + NADH + 2 H(+) [RHEA:15613]

Pathway: siroheme biosynthesis (porphyrin-containing compound metabolism) in Streptomyces montanus.
